Methylglyoxal degradation in Ophiobolus disseminans

Class: Secondary metabolite metabolism. Proteins placed by automatic annotation (unreviewed entries).

Sub-pathway: (R)-lactate from methylglyoxal
Step 1 of 2: lactoylglutathione lyase (EC 4.4.1.5). Genes: CC86DRAFT_407526 (A0A6A6ZY25)
  (R)-S-lactoylglutathione = methylglyoxal + glutathione [RHEA:19069]
Step 2 of 2: hydroxyacylglutathione hydrolase (EC 3.1.2.6). Genes: CC86DRAFT_324844 (A0A6A6ZYU0)
  an S-(2-hydroxyacyl)glutathione + H2O = a 2-hydroxy carboxylate + glutathione + H(+) [RHEA:21864]
